Cell cycle organisation > mitosis and meiosis > meiotic recombination > meiotic crossover > class I interference-sensitive crossover pathway > MSH4-MSH5 Holliday junction stabilizing heterodimer > component MSH4
Capsicum annuum, MapMan bin assignment (PLAZA 5.0)

Identifier: 13.3.5.5.1.2.1
Parent bin: Cell cycle organisation > mitosis and meiosis > meiotic recombination > meiotic crossover > class I interference-sensitive crossover pathway > MSH4-MSH5 Holliday junction stabilizing heterodimer

Genes assigned to this bin (1):
- CAN.G1227.20
